Acetyl-CoA biosynthesis in Kocuria marina subsp. indica

Class: Metabolic intermediate biosynthesis. Proteins placed by automatic annotation (unreviewed entries).

Sub-pathway: acetyl-CoA from acetate
Step 1 of 2: acetate kinase (EC 2.7.2.1). Genes: ackA (SAMN06296028_10759, A0A1X7D006)
  acetate + ATP = acetyl phosphate + ADP [RHEA:11352]
Step 2 of 2: phosphate acetyltransferase (EC 2.3.1.8). Genes: SAMN06296028_10760 (A0A1X7CZZ3)
  acetyl-CoA + phosphate = acetyl phosphate + CoA [RHEA:19521]
